Organism: Frisingicoccus caecimuris. Proteins placed by automatic annotation (unreviewed entries).

Member: phosphopentomutase (EC 5.4.2.7). Genes: deoB (EV212_12016, A0A4R2LQN2)
  2-deoxy-alpha-D-ribose 1-phosphate = 2-deoxy-D-ribose 5-phosphate [RHEA:27658]
  alpha-D-ribose 1-phosphate = D-ribose 5-phosphate [RHEA:18793]

Pathway: 5-phospho-alpha-D-ribose 1-diphosphate biosynthesis (metabolic intermediate biosynthesis) in Frisingicoccus caecimuris.
